Organism: Enterococcus casseliflavus EC20. Proteins placed by automatic annotation (unreviewed entries).

Member: glycerol-3-phosphate dehydrogenase [NAD(P)(+)] (EC 1.1.1.94); glycerol-3-phosphate dehydrogenase (NAD(+)) (EC 1.1.1.8). Genes: gpsA (ECBG_00670, C9A7E0)
  sn-glycerol 3-phosphate + NAD(+) = dihydroxyacetone phosphate + NADH + H(+) [RHEA:11092]
  sn-glycerol 3-phosphate + NADP(+) = dihydroxyacetone phosphate + NADPH + H(+) [RHEA:11096]

Pathway: glycerophospholipid metabolism (membrane lipid metabolism) in Enterococcus casseliflavus EC20.
